# Cysteine and methionine metabolism - Globicatella sanguinis
KEGG pathway gsg00270
Organism: Globicatella sanguinis (Prokaryotes > Bacteria > Bacilli > Globicatella)
Genes are placed on KEGG's reference pathway by orthology. The organism may not use every step.
Only part of this genome's gene assignments is listed here.
Class: Metabolism > Amino acid metabolism

Cysteine biosynthesis, serine => cysteine (module M00021, complete in this genome)
Step 1: L-Serine <=> O-Acetyl-L-serine. L-Serine + Acetyl-CoA <=> O-Acetyl-L-serine + CoA (R00586, EC 2.3.1.30). Catalysed by serine O-acetyltransferase: cysE (CYJ72_001720).
Step 2: O-Acetyl-L-serine + Hydrogen sulfide => L-Cysteine. O-Acetyl-L-serine + Hydrogen sulfide <=> L-Cysteine + Acetate (R00897, EC 2.5.1.47). Catalysed by cysteine synthase: cysK (CYJ72_001725).

Methionine degradation (module M00035, partly present)
Step 1: L-Methionine => S-Adenosyl-L-methionine. Orthophosphate + Diphosphate + S-Adenosyl-L-methionine <=> ATP + L-Methionine + H2O (R00177, EC 2.5.1.6). Catalysed by S-adenosylmethionine synthetase: metK (CYJ72_004320).
Step 2: S-Adenosyl-L-methionine => S-Adenosyl-L-homocysteine. S-Adenosyl-L-methionine + DNA cytosine <=> S-Adenosyl-L-homocysteine + 5-Methylcytosine in DNA (R04858, EC 2.1.1.37). Catalysed by DNA (cytosine-5)-methyltransferase 1: dcm (CYJ72_004265).
Step 3: S-Adenosyl-L-homocysteine => L-Homocysteine. Reaction R00192.
Step 4: L-Serine + L-Homocysteine => L-Cystathionine. Reaction R01290.

Further reactions
  S-Adenosylmethioninamine => 5'-Methylthioadenosine. S-Adenosylmethioninamine + Putrescine <=> 5'-Methylthioadenosine + Spermidine (R01920, EC 2.5.1.16). Catalysed by spermidine synthase: speE (CYJ72_003165).
  5'-Methylthioadenosine => 5-Methylthio-D-ribose. 5'-Methylthioadenosine + H2O <=> Adenine + 5-Methylthio-D-ribose (R01401, EC 3.2.2.9). Catalysed by adenosylhomocysteine nucleosidase: CYJ72_011005.
  5'-Methylthioadenosine => S-Methyl-5-thio-D-ribose 1-phosphate. 5'-Methylthioadenosine + Orthophosphate <=> Adenine + S-Methyl-5-thio-D-ribose 1-phosphate (R01402, EC 2.4.2.28). Catalysed by purine-nucleoside/S-methyl-5'-thioadenosine phosphorylase / adenosine deaminase: pgeF (CYJ72_006170).
  L-Aspartate => 4-Phospho-L-aspartate. ATP + L-Aspartate <=> ADP + 4-Phospho-L-aspartate (R00480, EC 2.7.2.4). Catalysed by aspartate kinase: CYJ72_008745.
  L-Homoserine => O-Phospho-L-homoserine. ATP + L-Homoserine <=> ADP + O-Phospho-L-homoserine (R01771, EC 2.7.1.39). Catalysed by homoserine kinase: thrB (CYJ72_008755).
  S-Adenosyl-L-homocysteine => S-Ribosyl-L-homocysteine. S-Adenosyl-L-homocysteine + H2O <=> S-Ribosyl-L-homocysteine + Adenine (R00194, EC 3.2.2.9). Catalysed by adenosylhomocysteine nucleosidase: CYJ72_011005.
  5'-Methylthioadenosine => 5'-S-Methyl-5'-thioinosine. 5'-Methylthioadenosine + H2O <=> 5'-S-Methyl-5'-thioinosine + Ammonia (R09660, EC 3.5.4.31). Catalysed by 5-methylthioadenosine/S-adenosylhomocysteine deaminase: CYJ72_008845.
  S-Inosyl-L-homocysteine => S-Adenosyl-L-homocysteine. S-Adenosyl-L-homocysteine + H2O <=> S-Inosyl-L-homocysteine + Ammonia (R00193, EC 3.5.4.28). Catalysed by 5-methylthioadenosine/S-adenosylhomocysteine deaminase: CYJ72_008845.
  Mercaptopyruvate => 3-Mercaptolactate. 3-Mercaptolactate + NAD+ <=> Mercaptopyruvate + NADH + H+ (R03104, EC 1.1.1.27). Catalysed by L-lactate dehydrogenase: CYJ72_004695, CYJ72_006175.
  O-Phospho-L-serine <=> 3-Phosphonooxypyruvate. O-Phospho-L-serine + 2-Oxoglutarate <=> 3-Phosphonooxypyruvate + L-Glutamate (R04173, EC 2.6.1.52). Catalysed by phosphoserine aminotransferase: serC (CYJ72_004215).
  O-Phospho-L-serine => L-Cysteine. O-Phospho-L-serine + Hydrogen sulfide <=> L-Cysteine + Orthophosphate (R07274, EC 2.5.1.47). Catalysed by cysteine synthase: cysK.

Modules complete in this genome
  Cysteine biosynthesis, serine => cysteine (M00021)
